Organism: Paludibacter propionicigenes WB4. Proteins placed by automatic annotation (unreviewed entries).

Member: galactokinase (EC 2.7.1.6). Genes: galK (Palpr_2139, E4T6D1)
  alpha-D-galactose + ATP = alpha-D-galactose 1-phosphate + ADP + H(+) [RHEA:13553]
Member: UDP-glucose 4-epimerase (EC 5.1.3.2). Genes: Palpr_1079 (E4T3D4)
  UDP-alpha-D-glucose = UDP-alpha-D-galactose [RHEA:22168]

Pathway: galactose metabolism (carbohydrate metabolism) in Paludibacter propionicigenes WB4.
